Organism: Gordonia lacunae. Proteins placed by automatic annotation (unreviewed entries).

Other members. Genes: CA982_08700 (A0A243QBN3)

Pathway: guanine degradation (purine metabolism) in Gordonia lacunae.
